Classical Kir channels

Organism: Sus scrofa
Source: Reactome R-SSC-1296053; GO: potassium ion transmembrane transport (GO:0071805)

Inferred computationally, by protein orthology, from the curated human pathway; names of forms and residue numbers follow that pathway's proteins.

PMID: 10599834

Part of: Inwardly rectifying K+ channels

Steps:

(1) Activation of classical Kir channels
Equation: K+ [extracellular region] -> K+ [cytosol]
Enzyme or catalyst: KCNJ tetramer [plasma membrane], inward rectifier potassium channel activity
Where:
  KCNJ tetramer = complex of 4 KCNJs
  KCNJs = any of KCNJ2, KCNJ4, KCNJ12, KCNJ14
PMID: 15795311

Participating genes (4): KCNJ12, KCNJ14, KCNJ2, KCNJ4